KBase model GCF_000009725.1: Terpenoid backbone biosynthesis
Organism: Synechocystis sp. PCC 6803
13 reactions and 9 genes.
The model file names no subsystems; reactions are grouped by the subsystem or pathway that their identifiers have in BiGG, VMH, KEGG or MetaCyc, so a group may be only a fragment of its pathway.

reaction | equation | compartment | EC | gene rule | PMID
rxn04996_c0: dimethyallyl diphosphate:NADP+ oxidoreductase | NADPH + H+ + 1-Hydroxy-2-methyl-2-butenyl 4-diphosphate => H2O + NADP + DMAPP | cytosol | 1.17.1.2 | SGL_RS13250 | -
rxn00830_c0: Isopentenyl-diphosphate delta3-delta2-isomerase | Isopentenyldiphosphate <=> DMAPP | cytosol | 5.3.3.2 | SGL_RS11230 | -
rxn01213_c0: Dimethylallyl-diphosphate:isopentenyl-diphosphate | Isopentenyldiphosphate + DMAPP => PPi + H+ + Geranyldiphosphate | cytosol | 2.5.1.1 | SGL_RS02445 | -
rxn01466_c0: Geranyl-diphosphate:isopentenyl-diphosphate geranyltrans-transferase | Isopentenyldiphosphate + Geranyldiphosphate => PPi + H+ + Farnesyldiphosphate | cytosol | 2.5.1.10 | SGL_RS01875 or SGL_RS02445 | -
rxn01486_c0: trans,trans-Farnesyl-diphosphate:isopentenyl-diphosphate farnesyltranstransferase | Isopentenyldiphosphate + Farnesyldiphosphate => PPi + H+ + Geranylgeranyl diphosphate | cytosol | 2.5.1.29 | SGL_RS01875 | -
rxn09345_c0: Undecaprenyl diphosphate synthase | 8 Isopentenyldiphosphate + Farnesyldiphosphate <=> 8 PPi + 8 H+ + Bactoprenyl diphosphate | cytosol | 2.5.1.31 | SGL_RS16700 | -
rxn03958_c0: 1-Deoxy-D-xylulose-5-phosphate isomeroreductase | NADP + 2-C-methyl-D-erythritol4-phosphate <=> NADPH + H+ + 1-deoxy-D-xylulose5-phosphate | cytosol | 1.1.1.267 | SGL_RS13380 | -
rxn08352_c0: 1-hydroxy-2-methyl-2-(E)-butenyl 4-diphosphate reductase (dmpp) | NADH + H+ + 1-Hydroxy-2-methyl-2-butenyl 4-diphosphate => H2O + NAD + DMAPP | cytosol | 1.17.1.2 | SGL_RS13250 | -
rxn08756_c0: isopentenyl-diphosphate:NAD+ oxidoreductase | NADH + H+ + 1-Hydroxy-2-methyl-2-butenyl 4-diphosphate => H2O + NAD + Isopentenyldiphosphate | cytosol | 1.17.1.2 | SGL_RS13250 | -
rxn03907_c0: CTP: 2-C-Methyl-D-erythritol 4-phosphate cytidylyltransferase | CTP + 2-C-methyl-D-erythritol4-phosphate <=> PPi + 4--cytidine5-diphospho-2-C-methyl-D-erythritol | cytosol | 2.7.7.60 | SGL_RS11415 | -
rxn03908_c0: ATP:4-(Cytidine 5'-diphospho)-2-C-methyl-D-erythritol 2-phosphotransferase | ATP + 4--cytidine5-diphospho-2-C-methyl-D-erythritol <=> ADP + H+ + 2-phospho-4--cytidine5-diphospho-2-C-methyl-D-erythritol | cytosol | 2.7.1.148 | SGL_RS02315 | -
rxn03910_c0: 2-Phospho-4-(cytidine 5'-diphospho)-2-C-methyl-D-erythritol CMP-lyase (cyclizing) | 2-phospho-4--cytidine5-diphospho-2-C-methyl-D-erythritol <=> CMP + 2-C-methyl-D-erythritol2-4-cyclodiphosphate | cytosol | 4.6.1.12 | SGL_RS06450 | -
rxn04113_c0: isopentenyl-diphosphate:NAD(P)+ oxidoreductase | NADPH + H+ + 1-Hydroxy-2-methyl-2-butenyl 4-diphosphate => H2O + NADP + Isopentenyldiphosphate | cytosol | 1.17.1.2 | SGL_RS13250 | -

Genes: SGL_RS13250, SGL_RS01875, SGL_RS13380, SGL_RS11230, SGL_RS06450, SGL_RS02315, SGL_RS11415, SGL_RS02445, SGL_RS16700